5-phospho-alpha-D-ribose 1-diphosphate biosynthesis in Thalassovita litoralis

Class: Metabolic intermediate biosynthesis. Proteins placed by automatic annotation (unreviewed entries).

Sub-pathway: 5-phospho-alpha-D-ribose 1-diphosphate from D-ribose 5-phosphate (route I)
Step 1 of 1: ribose-phosphate diphosphokinase (EC 2.7.6.1). Genes: prs (SAMN06265173_12014, A0A521EUR0)
  D-ribose 5-phosphate + ATP = 5-phospho-alpha-D-ribose 1-diphosphate + AMP + H(+) [RHEA:15609]

Sub-pathway: 5-phospho-alpha-D-ribose 1-diphosphate from D-ribose 5-phosphate (route II)
Step 3 of 3: ribose 1,5-bisphosphate phosphokinase (EC 2.7.4.23). Genes: phnN (SAMN06265173_11847, A0A521EPW5)
  alpha-D-ribose 1,5-bisphosphate + ATP = 5-phospho-alpha-D-ribose 1-diphosphate + ADP [RHEA:20109]

Not placed at a step:
Member: phosphopentomutase (EC 5.4.2.7). Genes: deoB (SAMN06265173_12819, A0A521FES5)
  2-deoxy-alpha-D-ribose 1-phosphate = 2-deoxy-D-ribose 5-phosphate [RHEA:27658]
  alpha-D-ribose 1-phosphate = D-ribose 5-phosphate [RHEA:18793]
